Valine, leucine and isoleucine degradation in Andreesenella acetica
Subsystem of KBase model GCF_001042715.1, a genome-scale metabolic model of Andreesenella acetica. It holds 4 reactions and 3 genes.
The model file names no subsystems; reactions are grouped by the subsystem or pathway that their identifiers have in BiGG, VMH, KEGG or MetaCyc, so a group may be only a fragment of its pathway.

reaction | equation | compartment | EC | gene rule | PMID
L-Isoleucine:2-oxoglutarate aminotransferase | 2-Oxoglutarate + L-Isoleucine <-> L-Glutamate + 3MOP | cytosol | 2.6.1.42 | CACET_RS01465 and CACET_RS18410 | -
L-Valine:2-oxoglutarate aminotransferase | 2-Oxoglutarate + L-Valine <-> L-Glutamate + 3-Methyl-2-oxobutanoate | cytosol | 2.6.1.42, 2.6.1.6 | CACET_RS01465 and CACET_RS18410 | -
L-Leucine:2-oxoglutarate aminotransferase | 2-Oxoglutarate + L-Leucine <-> L-Glutamate + 4MOP | cytosol | 2.6.1.42, 2.6.1.6, 2.6.1.67 | CACET_RS01465 and CACET_RS18410 | -
acetyl-CoA:propanoyl-CoA 2-C-acetyltransferase | Acetyl-CoA + Propionyl-CoA <-> CoA + 2-Methylacetoacetyl-CoA | cytosol | 2.3.1.16, 2.3.1.9 | CACET_RS02120 | -